# f2rl1.1
Organism: Danio rerio

Ligands in cell-cell communication lists:
- f2: listed by ConnectomeDB2025; inferred from the human pair; PMID 10978167
- plg: listed by ConnectomeDB2025; inferred from the human pair; PMID 10978167
- zgc:92313: listed by ConnectomeDB2025; inferred from the human pair; PMID 9020112